Gut microbiome atlas model msp_1869: Fatty acid biosynthesis
Organism: unclassified Holdemanella (metagenomic species pangenome msp_1869)
9 reactions.
The model file names no subsystems; reactions are grouped by the subsystem or pathway that their identifiers have in BiGG, VMH, KEGG or MetaCyc, so a group may be only a fragment of its pathway.

- ATP + Acetyl-CoA + H2CO3 <=> ADP + Phosphate + H+ + Malonyl-CoA in the cytosol. Acetyl-CoA:carbon-dioxide ligase (ADP-forming) (EC 6.4.1.2), no gene assigned.
- NADPH + H+ + 3-oxohexadecanoyl-acp => NADP + R-3-hydroxypalmitoyl-acyl-carrierprotein- in the cytosol. (3R)-3-Hydroxypalmitoyl-[acyl-carrier-protein]:NADP+ oxidoreductase (EC 1.1.1.100, 2.3.1.85, 2.3.1.86), no gene assigned.
- NADPH + H+ + 3-Oxohexanoyl-[acp] => NADP + D-3-Hydroxyhexanoyl-[acp] in the cytosol. (3R)-3-Hydroxyhexanoyl-[acyl-carrier-protein]:NADP+ oxidoreductase (EC 1.1.1.100, 2.3.1.85, 2.3.1.86), no gene assigned.
- NADPH + H+ + 3-oxodecanoyl-acp => NADP + (R)-3-Hydroxydecanoyl-[acyl-carrier protein] in the cytosol. (3R)-3-Hydroxydecanoyl-[acyl-carrier-protein]:NADP+ oxidoreductase (EC 1.1.1.100, 2.3.1.85, 2.3.1.86), no gene assigned.
- NADP + (R)-3-Hydroxybutanoyl-[acyl-carrier protein] <=> NADPH + H+ + Acetoacetyl-ACP in the cytosol. (3R)-3-Hydroxybutanoyl-[acyl-carrier protein]:NADP+ oxidoreductase (EC 1.1.1.100, 2.3.1.85, 2.3.1.86), no gene assigned.
- NADPH + H+ + 3-oxododecanoyl-acp => NADP + D-3-Hydroxydodecanoyl-[acp] in the cytosol. (3R)-3-Hydroxydodecanoyl-[acyl-carrier-protein]:NADP+ oxidoreductase (EC 1.1.1.100, 2.3.1.85, 2.3.1.86), no gene assigned.
- NADPH + H+ + 3-oxooctanoyl-acp => NADP + (R)-3-Hydroxyoctanoyl-[acyl-carrier protein] in the cytosol. (3R)-3-Hydroxyoctanoyl-[acyl-carrier-protein]:NADP+ oxidoreductase (EC 1.1.1.100, 2.3.1.85, 2.3.1.86), no gene assigned.
- NADPH + H+ + 3-oxotetradecanoyl-acp => NADP + HMA in the cytosol. (3R)-3-Hydroxytetradecanoyl-[acyl-carrier-protein]:NADP+ (EC 1.1.1.100, 2.3.1.85, 2.3.1.86), no gene assigned.
- NADPH + H+ + 3-Oxostearoyl-[acp] => NADP + 3-Hydroxystearoyl-[acp] in the cytosol. 3oxoacyl-acp reductase (c18:0) (EC 1.1.1.100), no gene assigned.